Organism: Schrenkiella parvula
Source: MapMan bin assignment (PLAZA 5.0)

Genes assigned to this bin (12):
Sp1g21490, Sp3g08450, Sp1g09260, Sp5g30860, Sp3g01930, Sp6g21530, Sp1g20200, Sp5g29790, Sp3g28350, Sp6g08000, Sp6g28840, Sp3g17580

MapMan bin: Phytohormone action > signalling peptides > CRP (cysteine-rich-peptide) category > GASA/GAST-peptide activity > GASA-precursor polypeptide
Identifier: 11.10.2.1.1
Parent bin: Phytohormone action > signalling peptides > CRP (cysteine-rich-peptide) category > GASA/GAST-peptide activity
